A KEGG organism pathway
Organism: Weissella hellenica (Prokaryotes > Bacteria > Bacilli > Weissella)
Genes are placed on KEGG's reference pathway by orthology. The organism may not use every step.

Reaction sequence 1:
Step 1: L-Serine <=> O-Acetyl-L-serine. L-Serine + Acetyl-CoA <=> O-Acetyl-L-serine + CoA (R00586, EC 2.3.1.30). Catalysed by serine O-acetyltransferase: EFA59_01960, EFA59_03550.
Step 2: O-Acetyl-L-serine + Hydrogen sulfide => L-Cysteine. O-Acetyl-L-serine + Hydrogen sulfide <=> L-Cysteine + Acetate (R00897, EC 2.5.1.47). Catalysed by cysteine synthase: EFA59_01955.

Reaction sequence 2 (genes listed for only part of it):
Step 1: L-Methionine => S-Adenosyl-L-methionine. Orthophosphate + Diphosphate + S-Adenosyl-L-methionine <=> ATP + L-Methionine + H2O (R00177, EC 2.5.1.6). Catalysed by S-adenosylmethionine synthetase: EFA59_01035.
Step 2: S-Adenosyl-L-methionine => S-Adenosyl-L-homocysteine. Reaction R10404. No gene is listed for this step.
Step 3: S-Adenosyl-L-homocysteine => S-Ribosyl-L-homocysteine. S-Adenosyl-L-homocysteine + H2O <=> S-Ribosyl-L-homocysteine + Adenine (R00194, EC 3.2.2.9). Catalysed by adenosylhomocysteine nucleosidase: EFA59_06570.
Step 4: S-Ribosyl-L-homocysteine => L-Homocysteine. S-Ribosyl-L-homocysteine <=> (S)-4,5-Dihydroxypentane-2,3-dione + L-Homocysteine (R01291, EC 4.4.1.21). Catalysed by S-ribosylhomocysteine lyase: EFA59_07730.
Step 5: L-Homocysteine => L-Cystathionine. Reaction R10305. No gene is listed for this step.
Step 6: L-Cystathionine <=> L-Cysteine. Reaction R01001. No gene is listed for this step.

Further reactions:
- 5'-Methylthioadenosine => 5-Methylthio-D-ribose. 5'-Methylthioadenosine + H2O <=> Adenine + 5-Methylthio-D-ribose (R01401, EC 3.2.2.9). Catalysed by adenosylhomocysteine nucleosidase: EFA59_06570.
- L-Aspartate => 4-Phospho-L-aspartate. ATP + L-Aspartate <=> ADP + 4-Phospho-L-aspartate (R00480, EC 2.7.2.4). Catalysed by aspartate kinase: EFA59_03080.
- 4-Phospho-L-aspartate => L-Aspartate 4-semialdehyde. L-Aspartate 4-semialdehyde + Orthophosphate + NADP+ <=> 4-Phospho-L-aspartate + NADPH + H+ (R02291, EC 1.2.1.11). Catalysed by aspartate-semialdehyde dehydrogenase: EFA59_03120.
- L-Cystathionine => L-Homocysteine. L-Cystathionine + H2O <=> L-Homocysteine + Ammonia + Pyruvate (R01286, EC 4.4.1.13). Catalysed by cysteine-S-conjugate beta-lyase: EFA59_00975.
- 2-Oxobutanoate <=> (S)-2-Aminobutanoate. (S)-2-Aminobutanoate + 2-Oxoglutarate <=> 2-Oxobutanoate + L-Glutamate (R10991, EC 2.6.1.42). Catalysed by branched-chain amino acid aminotransferase: EFA59_00830.
- (S)-2-Aminobutanoate => gamma-L-Glutamyl-L-2-aminobutyrate. ATP + L-Glutamate + (S)-2-Aminobutanoate <=> ADP + Orthophosphate + gamma-L-Glutamyl-L-2-aminobutyrate (R10993, EC 6.3.2.2). Catalysed by glutamate---cysteine ligase: EFA59_08840.
- L-Cysteine <=> Pyruvate. L-Cysteine + H2O <=> Hydrogen sulfide + Pyruvate + Ammonia (R00782, EC 4.4.1.13). Catalysed by cysteine-S-conjugate beta-lyase: EFA59_00975.
- Mercaptopyruvate => 3-Mercaptolactate. 3-Mercaptolactate + NAD+ <=> Mercaptopyruvate + NADH + H+ (R03104, EC 1.1.1.27). Catalysed by L-lactate dehydrogenase: EFA59_08885.
- L-Cystine => Thiocysteine. L-Cystine + H2O <=> Pyruvate + Ammonia + Thiocysteine (R02408, EC 4.4.1.13). Catalysed by cysteine-S-conjugate beta-lyase: EFA59_00975.
- O-Phospho-L-serine => L-Cysteine. O-Phospho-L-serine + Hydrogen sulfide <=> L-Cysteine + Orthophosphate (R07274, EC 2.5.1.47). Catalysed by cysteine synthase: EFA59_01955.
- L-Methionine S-oxide => L-Methionine. L-Methionine + Thioredoxin disulfide + H2O <=> L-Methionine S-oxide + Thioredoxin (R02025, EC 1.8.4.14). Catalysed by L-methionine (R)-S-oxide reductase: EFA59_00845.

The pathway described above: Cysteine and methionine metabolism - Weissella hellenica
KEGG pathway whe00270
Class: Metabolism > Amino acid metabolism

Cysteine and methionine are sulfur-containing amino acids. Cysteine is synthesized from serine through different pathways in different organism groups. In bacteria and plants, cysteine is converted from serine (via acetylserine) by transfer of hydrogen sulfide. In animals, methionine-derived homocysteine is used as sulfur source and its condensation product with serine (cystathionine) is converted to cysteine. Cysteine is metabolized to pyruvate in multiple routes. Methionine is an essential amino acid, which animals cannot synthesize. In bacteria and plants, methionine is synthesized from aspartate. S-Adenosylmethionine (SAM), synthesized from methionine and ATP, is a methyl group donor in many important transfer reactions including DNA methylation for regulation of gene expression. SAM may also be used to regenerate methionine in the methionine salvage pathway.

Modules complete in this genome:
- Cysteine biosynthesis, serine => cysteine (M00021)
